Drug metabolism - other enzymes - Mycobacterium avium 104
KEGG pathway mav00983
Organism: Mycobacterium avium 104 (Prokaryotes > Bacteria > Actinomycetota > Mycobacterium)
Projected from a reference pathway through KEGG orthologs, so not all of it need apply to this organism.
Class: Metabolism > Xenobiotics biodegradation and metabolism

Reactions
- 5'-Deoxy-5-fluorocytidine => Doxifluridine (JP19/INN). 5'-Deoxy-5-fluorocytidine + H2O <=> 5'-Deoxy-5-fluorouridine + Ammonia (R08221, EC 3.5.4.5). Catalysed by cytidine deaminase: cdd (MAV_4296).
- Doxifluridine (JP19/INN) => Fluorouracil (JP19/USP/INN). 5'-Deoxy-5-fluorouridine + Orthophosphate <=> 5-FU + 5-Deoxyribose-1-phosphate (R08222, EC 2.4.2.4). Catalysed by thymidine phosphorylase: MAV_4295.
- 5-Fluorodeoxyuridine diphosphate => 5-Fluorodeoxyuridine triphosphate. ATP + 5-Fluorodeoxyuridine diphosphate <=> ADP + 5-Fluorodeoxyuridine triphosphate (R11895, EC 2.7.4.6). Catalysed by nucleoside-diphosphate kinase: MAV_1727.
- 5-Fluorodeoxyuridine triphosphate => 5-Fluorodeoxyuridine monophosphate. 5-Fluorodeoxyuridine triphosphate + H2O <=> 5-Fluorodeoxyuridine monophosphate + Diphosphate (R11896, EC 3.6.1.23). Catalysed by dUTP diphosphatase: MAV_3589.
- 5-Fluorouridine diphosphate => 5-Fluorouridine triphosphate. ATP + 5-Fluorouridine diphosphate <=> ADP + 5-Fluorouridine triphosphate (R11894, EC 2.7.4.6). Catalysed by nucleoside-diphosphate kinase: MAV_1727.
- Fluorouracil (JP19/USP/INN) <=> Floxuridine (USP/INN). 5-FU + 2-Deoxy-D-ribose 1-phosphate <=> 5-Fluorodeoxyuridine + Orthophosphate (R08230, EC 2.4.2.4). Catalysed by thymidine phosphorylase: MAV_4295.
- 6-Methylmercaptopurine => 6-Methylthiopurine 5'-monophosphate ribonucleotide. 6-Methylmercaptopurine + 5-Phospho-alpha-D-ribose 1-diphosphate <=> 6-Methylthiopurine 5'-monophosphate ribonucleotide + Diphosphate (R08238, EC 2.4.2.8). Catalysed by hypoxanthine phosphoribosyltransferase: hpt (MAV_0532).
- Mercaptopurine (INN) => 6-Thioinosine-5'-monophosphate. 6-Mercaptopurine + 5-Phospho-alpha-D-ribose 1-diphosphate <=> 6-Thioinosine-5'-monophosphate + Diphosphate (R08237, EC 2.4.2.8). Catalysed by hypoxanthine phosphoribosyltransferase: hpt.
- 6-Thioinosine-5'-monophosphate => 6-Thioxanthine 5'-monophosphate. 6-Thioinosine-5'-monophosphate + NAD+ + H2O <=> 6-Thioxanthine 5'-monophosphate + NADH + H+ (R08240, EC 1.1.1.205). Catalysed by IMP dehydrogenase: MAV_4355, guaB (MAV_4356).
- 6-Thioxanthine 5'-monophosphate => 6-Thioguanosine monophosphate. 6-Thioxanthine 5'-monophosphate + ATP + L-Glutamine + H2O <=> 6-Thioguanosine monophosphate + AMP + Diphosphate + L-Glutamate (R08244, EC 6.3.5.2). Catalysed by GMP synthase (glutamine-hydrolysing): MAV_4348.
- 6-Mercaptopurine ribonucleoside triphosphate => 6-Thioinosine-5'-monophosphate. 6-Mercaptopurine ribonucleoside triphosphate + H2O <=> 6-Thioinosine-5'-monophosphate + Diphosphate (R08243, EC 3.6.1.66). Catalysed by XTP/dITP diphosphohydrolase: rdgB (MAV_1558).
- Tioguanine (INN) => 6-Thioguanosine monophosphate. Thioguanine + 5-Phospho-alpha-D-ribose 1-diphosphate <=> 6-Thioguanosine monophosphate + Diphosphate (R08245, EC 2.4.2.8). Catalysed by hypoxanthine phosphoribosyltransferase: hpt.
- Isoniazid (JP19/USP/INN) => N-Acetylisoniazid. Acetyl-CoA + Isoniazid <=> CoA + N-Acetylisoniazid (R08248, EC 2.3.1.5). Catalysed by arylamine N-acetyltransferase: MAV_0595.
- Acetylhydrazine => N,N'-Diacetylhydrazine. Acetyl-CoA + Acetylhydrazine <=> CoA + N,N'-Diacetylhydrazine (R08250, EC 2.3.1.5). Catalysed by arylamine N-acetyltransferase: MAV_0595.
- Hydrazine => Acetylhydrazine. Acetyl-CoA + Hydrazine <=> CoA + Acetylhydrazine (R11902, EC 2.3.1.5). Catalysed by arylamine N-acetyltransferase: MAV_0595.
- Isoniazid (JP19/USP/INN) => Isonicotinoyl radical. Isoniazid + Hydrogen peroxide <=> Isonicotinoyl radical + Diimine + 2 H2O (R11906, EC 1.11.1.21). Catalysed by catalase-peroxidase: katG (MAV_2753).

Compounds on the reference map, across all species
NAD+; NADP+; R-S-Glutathione; 6-Mercaptopurine; 5-Fluorodeoxyuridine monophosphate; 6-Thioinosine-5'-monophosphate; Hydrazine; Fluoroacetate; Azathioprine; Isoniazid; Isonicotinic acid; Acetylhydrazine; N-Acetylisoniazid; Thioguanine; 5-FU; SN-38; SN38 glucuronide; 5-Fluorodeoxyuridine; Capecitabine; Tegafur; 5'-Deoxy-5-fluorouridine; Carmofur; APC; NPC; 6-Thiourate; 6-Methylmercaptopurine; 6-Methylthiopurine 5'-monophosphate ribonucleotide; 6-Mercaptopurine ribonucleoside 5'-diphosphate; 6-Mercaptopurine ribonucleoside triphosphate; 6-Thioxanthine 5'-monophosphate; 6-Thioguanosine monophosphate; 6-Methylthioguanosine monophosphate; 1-Methyl-4-nitroimidazole; N,N'-Diacetylhydrazine; Isonicotinylglycine; Isoniazid pyruvate; Isoniazid alpha-ketoglutaric acid; 5,6-Dihydro-5-fluorouracil; alpha-Fluoro-beta-ureidopropionic acid; alpha-Fluoro-beta-alanine; 5-Fluorouridine; 5-Fluorouridine monophosphate; 5'-Deoxy-5-fluorocytidine; Irinotecan; 5-Fluorouridine diphosphate; 5-Fluorouridine triphosphate; 5-Fluorodeoxyuridine diphosphate; 5-Fluorodeoxyuridine triphosphate; Isonicotinoyl radical; Hepatotoxins; Isonicotinoyl-NAD adduct; Isonicotinoyl-NADP adduct
